# Endocrine and other factor-regulated calcium reabsorption - Peromyscus maniculatus bairdii (prairie deer mouse)
KEGG pathway pmav04961
Organism: Peromyscus maniculatus bairdii (prairie deer mouse) (Eukaryotes > Animals > Mammals > Rodents)
Projected from a reference pathway through KEGG orthologs, so not all of it need apply to this organism.
Only part of this genome's gene assignments is listed here.
Class: Organismal Systems > Excretory system

## Interactions and regulation (reference wiring, genes placed by orthology)
Key: -> activation, -| inhibition, => induced expression, =| repressed expression, --- binding, -+- dissociation, ..> indirect effect, -/- lost interaction, ... state change.
Calcitriol --- Vdr
Vdr => Slc8a3/Slc8a1/Slc8a2
Estradiol-17beta --- Esr1
Esr1 => Atp2b2 group (Atp2b2, Atp2b3, Atp2b1, Atp2b4); Slc8a3/Slc8a1/Slc8a2
Adcy6/Adcy9 -> 3',5'-Cyclic AMP
3',5'-Cyclic AMP -> Prkaca/Prkacb
Kl -> Atp1a2 group (Atp1a2, Atp1a4, Atp1a3, Atp1a1, Atp1b1, Atp1b2, Atp1b4, Fxyd2)
Atp1a2 group -> Slc8a3/Slc8a1/Slc8a2 (indirect effect)
Bdkrb2 -> Gnaq
Gnaq -> Plcb3 group (Plcb3, Plcb2, Plcb4, Plcb1)
Plcb3 group -> Diacylglycerol
Diacylglycerol -> Prkca/Prkcb/Prkcg

## Genes
Dnm1 (102927842): dynamin 1/3 [K01528; EC 3.6.5.5]
Dnm3 (102928573): dynamin 1/3 [K01528; EC 3.6.5.5]
Fxyd2 (107402798): sodium/potassium-transporting ATPase subunit gamma (FXYD domain-containing ion transport regulator 2) [K01538]
Atp1a2 (102904591): sodium/potassium-transporting ATPase subunit alpha-2 [K01539; EC 7.2.2.13]
Atp1a4 (102905089): sodium/potassium-transporting ATPase subunit alpha-4 [K01539; EC 7.2.2.13]
Atp1a3 (102915193): sodium/potassium-transporting ATPase subunit alpha-3 isoform X2 [K01539; EC 7.2.2.13]
Atp1a1 (102919622): sodium/potassium-transporting ATPase subunit alpha-1 [K01539; EC 7.2.2.13]
Atp1b1 (102913570): sodium/potassium-transporting ATPase subunit beta-1 [K01540]
Atp1b2 (102921702): sodium/potassium-transporting ATPase subunit beta-2 [K01540]
Atp1b4 (102925384): protein ATP1B4 [K01540]
Prkca (102912068): (RefSeq) protein kinase C alpha type isoform X1 [K02677; EC 2.7.11.13]
Bdkrb2 (102913654): bradykinin receptor B2 [K03916]
Prkaca (102906259): (RefSeq) cAMP-dependent protein kinase catalytic subunit alpha isoform X1 [K04345; EC 2.7.11.11]
Prkacb (102911827): (RefSeq) cAMP-dependent protein kinase catalytic subunit beta isoform X1 [K04345; EC 2.7.11.11]
Pth1r (102928294): parathyroid hormone receptor 1 [K04585]
Gnaq (102910077): guanine nucleotide-binding protein G(q) subunit alpha [K04634]
Cltb (102915143): clathrin light chain B [K04645]
Cltc (102922170): clathrin heavy chain [K04646]
Slc8a3 (102905844): solute carrier family 8 (sodium/calcium exchanger) [K05849]
Slc8a1 (102906238): solute carrier family 8 (sodium/calcium exchanger) [K05849]
Slc8a2 (102922110): solute carrier family 8 (sodium/calcium exchanger) [K05849]
Atp2b2 (102904198): P-type Ca2+ transporter type 2B [K05850; EC 7.2.2.10]
Atp2b3 (102906977): P-type Ca2+ transporter type 2B [K05850; EC 7.2.2.10]
Atp2b1 (102908558): P-type Ca2+ transporter type 2B [K05850; EC 7.2.2.10]
Atp2b4 (102918011): P-type Ca2+ transporter type 2B [K05850; EC 7.2.2.10]
Plcb3 (102908345): phosphatidylinositol phospholipase C, beta [K05858; EC 3.1.4.11]
Plcb2 (102920318): phosphatidylinositol phospholipase C, beta [K05858; EC 3.1.4.11]
Plcb4 (102921461): phosphatidylinositol phospholipase C, beta [K05858; EC 3.1.4.11]
Plcb1 (102921769): phosphatidylinositol phospholipase C, beta [K05858; EC 3.1.4.11]
Rab11a (102907843): Ras-related protein Rab-11A [K07904]
Adcy6 (102911359): adenylate cyclase 6 [K08046; EC 4.6.1.1]
Adcy9 (102903436): adenylate cyclase 9 [K08049; EC 4.6.1.1]
Vdr (102904311): vitamin D3 receptor [K08539]
Esr1 (102925358): estrogen receptor alpha [K08550]
Ap2a1 (102910794): AP-2 complex subunit alpha [K11824]
Ap2a2 (102915030): AP-2 complex subunit alpha [K11824]
Ap2b1 (102912104): AP-2 complex subunit beta-1 [K11825]
Ap2m1 (102916862): AP-2 complex subunit mu-1 [K11826]
Ap2s1 (102927364): AP-2 complex subunit sigma-1 [K11827]
Kl (102903738): klotho [K14756; EC 3.2.1.31]
Prkcb (102903918): (RefSeq) protein kinase C beta type isoform X2 [K19662; EC 2.7.11.13]
Prkcg (102916546): (RefSeq) protein kinase C gamma type isoform X1 [K19663; EC 2.7.11.13]
Dnm2 (102927242): dynamin 2 [K23484; EC 3.6.5.5]
